One subsystem of EMBL GEMs Chroogloeocystis siderophila 5 2 s c 1, a genome-scale metabolic model of Chroogloeocystis siderophila 5 2 s c 1: 4 reactions and 2 genes.
The model file names no subsystems; reactions are grouped by the subsystem or pathway that their identifiers have in BiGG, VMH, KEGG or MetaCyc, so a group may be only a fragment of its pathway.

1. Benzoate CoA ligase, EC 6.2.1.25
   ATP + CoA + 4 H+ + Benzoate → AMP + Diphosphate + Benzoyl-CoA  (cytosol)
   Genes: WP_073549755.1

2. Succinyl:benzoate CoA transferase
   4 H+ + Succinyl-CoA + Benzoate ⇌ Succinate + Benzoyl-CoA  (cytosol)
   Genes: WP_073548903.1

3. Succinyl:4-hydroxybenzoate CoA transferase
   4-Hydroxybenzoate + Succinyl-CoA ⇌ Succinate + 4 hydroxybenoyl CoA  (cytosol)
   Genes: WP_073548903.1

4. 4-hydroxybenzoate--coenzyme A ligase, EC 6.2.1.27
   4-Hydroxybenzoate + ATP + CoA → AMP + Diphosphate + 4 hydroxybenoyl CoA  (cytosol)
   Genes: WP_073549755.1

Genes: WP_073549755.1, WP_073548903.1

Subsystem: Aromatic Compound degradation